Organism: Solanum tuberosum
Source: MapMan bin assignment (Mercator4 v7, UniTato)

Genes assigned to this bin (9):
Soltu.DM.04G031920, Soltu.DM.02G020620, Soltu.DM.12G027800, Soltu.DM.03G026430, Soltu.DM.08G026780, Soltu.DM.08G009980, Soltu.DM.01G040260, Soltu.DM.05G009240, Soltu.DM.07G002530

MapMan bin: RNA biosynthesis > DNA-binding transcriptional regulation > helix-turn-helix DNA-binding domain > HOMEO domain > TALE transcription factor family > KNOX class-I/II transcription factor
Identifier: 14.5.3.1.4.1
Parent bin: RNA biosynthesis > DNA-binding transcriptional regulation > helix-turn-helix DNA-binding domain > HOMEO domain > TALE transcription factor family
